A KEGG organism pathway
Organism: Streptomyces bingchenggensis (Prokaryotes > Bacteria > Actinomycetota > Streptomyces)
Genes are placed on KEGG's reference pathway by orthology. The organism may not use every step.

## Reaction sequence 1
1) Acetyl-CoA <=> Acetyl phosphate. Acetyl-CoA + Orthophosphate <=> CoA + Acetyl phosphate (R00230, EC 2.3.1.8). Catalysed by phosphate acetyltransferase: pta (SBI_03732).
2) Acetyl phosphate <=> Acetate. ATP + Acetate <=> ADP + Acetyl phosphate (R00315, EC 2.7.2.1). Catalysed by acetate kinase: ackA (SBI_03733).

## Reaction sequence 2 (genes listed for only part of it)
1) Acetyl-CoA => Pyruvate. 2 Reduced ferredoxin + Acetyl-CoA + CO2 + 2 H+ <=> 2 Oxidized ferredoxin + Pyruvate + CoA (R01196, EC 1.2.7.11). Catalysed by 2-oxoglutarate/2-oxoacid ferredoxin oxidoreductase subunit alpha: SBI_06127; 2-oxoglutarate/2-oxoacid ferredoxin oxidoreductase subunit beta: SBI_06126.
2) Pyruvate => Phosphoenolpyruvate. ATP + Pyruvate + Orthophosphate <=> AMP + Phosphoenolpyruvate + Diphosphate (R00206, EC 2.7.9.1). Catalysed by pyruvate, orthophosphate dikinase: SBI_00077, SBI_07253.
3) Phosphoenolpyruvate => Oxaloacetate. Orthophosphate + Oxaloacetate <=> H2O + Phosphoenolpyruvate + CO2 (R00345, EC 4.1.1.31). Catalysed by phosphoenolpyruvate carboxylase: ppc (SBI_04351).
* Alternative to steps 2-3: Pyruvate => Oxaloacetate. ATP + Pyruvate + HCO3- <=> ADP + Orthophosphate + Oxaloacetate (R00344, EC 6.4.1.1). Catalysed by pyruvate carboxylase: SBI_00246.
4) Oxaloacetate => (S)-Malate. (S)-Malate + NAD+ <=> Oxaloacetate + NADH + H+ (R00342, EC 1.1.1.37). Catalysed by malate dehydrogenase: SBI_04749.
5) (S)-Malate <=> Fumarate. (S)-Malate <=> Fumarate + H2O (R01082, EC 4.2.1.2). Catalysed by fumarate hydratase, class I: SBI_04166; fumarate hydratase, class II: fumC (SBI_00372), fumC (SBI_04170).
6) Fumarate <=> Succinate. Quinone + Succinate <=> Hydroquinone + Fumarate (R02164, EC 1.3.5.1). Catalysed by succinate dehydrogenase flavoprotein subunit: SBI_00329, sdhA (SBI_04139), sdhA (SBI_04710), sdhA (SBI_07039); succinate dehydrogenase iron-sulfur subunit: SBI_04140, sdhB (SBI_04711), sdhB (SBI_07038); succinate dehydrogenase cytochrome b subunit: SBI_04708, SBI_07040; succinate dehydrogenase membrane anchor subunit: SBI_04709.
7) Succinate => Succinyl-CoA. ATP + Succinate + CoA <=> ADP + Orthophosphate + Succinyl-CoA (R00405, EC 6.2.1.5). Catalysed by succinyl-CoA synthetase alpha subunit: SBI_02712, sucD (SBI_04759); succinyl-CoA synthetase beta subunit: sucC (SBI_02713), sucC (SBI_04760).
8) Succinyl-CoA => 2-Oxoglutarate. 2 Reduced ferredoxin + Succinyl-CoA + CO2 + 2 H+ <=> 2 Oxidized ferredoxin + 2-Oxoglutarate + CoA (R01197, EC 1.2.7.11, 1.2.7.3). Catalysed by 2-oxoglutarate/2-oxoacid ferredoxin oxidoreductase subunit alpha: SBI_06127; 2-oxoglutarate/2-oxoacid ferredoxin oxidoreductase subunit beta: SBI_06126.
9) 2-Oxoglutarate => Isocitrate. Isocitrate + NADP+ <=> 2-Oxoglutarate + CO2 + NADPH + H+ (R00267, EC 1.1.1.42). Catalysed by isocitrate dehydrogenase: SBI_02491.
10) Isocitrate => cis-Aconitate. Isocitrate <=> cis-Aconitate + H2O (R01900, EC 4.2.1.3). Catalysed by aconitate hydratase: SBI_03189.
11) cis-Aconitate => Citrate. Citrate <=> cis-Aconitate + H2O (R01325, EC 4.2.1.3). Catalysed by aconitate hydratase: SBI_03189.
12) Citrate => (3S)-Citryl-CoA. Reaction R01322. No gene is listed for this step.
13) (3S)-Citryl-CoA => Oxaloacetate + Acetyl-CoA. Reaction R00354. No gene is listed for this step.

## Further reactions
* Acetyl-CoA => Malonyl-CoA. ATP + Acetyl-CoA + HCO3- <=> ADP + Orthophosphate + Malonyl-CoA (R00742, EC 6.4.1.2). Catalysed by acetyl-CoA carboxylase, biotin carboxylase subunit: SBI_02770; acetyl-CoA carboxylase biotin carboxyl carrier protein: SBI_02769.
* (S)-Methylmalonyl-CoA => (R)-Methylmalonyl-CoA. (R)-Methylmalonyl-CoA <=> (S)-Methylmalonyl-CoA (R02765, EC 5.1.99.1). Catalysed by methylmalonyl-CoA/ethylmalonyl-CoA epimerase: SBI_03754.
* (R)-Methylmalonyl-CoA <=> Succinyl-CoA (R00833, EC 5.4.99.2). Catalysed by methylmalonyl-CoA mutase: SBI_01774, SBI_01775; methylmalonyl-CoA mutase, N-terminal domain: SBI_04700.
* Acetoacetyl-CoA => Acetyl-CoA. 2 Acetyl-CoA <=> CoA + Acetoacetyl-CoA (R00238, EC 2.3.1.9). Catalysed by acetyl-CoA C-acetyltransferase: SBI_01085, SBI_02643, SBI_03753, SBI_04550.
* 10-Formyltetrahydrofolate => 5,10-Methenyltetrahydrofolate. 5,10-Methenyltetrahydrofolate + H2O <=> 10-Formyltetrahydrofolate + H+ (R01655, EC 3.5.4.9). Catalysed by methylenetetrahydrofolate dehydrogenase (NADP+) / methenyltetrahydrofolate cyclohydrolase: folD (SBI_04754), SBI_06972.
* 5,10-Methenyltetrahydrofolate => 5,10-Methylenetetrahydrofolate. 5,10-Methylenetetrahydrofolate + NADP+ <=> 5,10-Methenyltetrahydrofolate + NADPH (R01220, EC 1.5.1.5). Catalysed by methylenetetrahydrofolate dehydrogenase (NADP+) / methenyltetrahydrofolate cyclohydrolase: folD, SBI_06972.
* 5,10-Methylenetetrahydrofolate => 5-Methyltetrahydrofolate. 5-Methyltetrahydrofolate + NAD+ <=> 5,10-Methylenetetrahydrofolate + NADH + H+ (R07168, EC 1.5.1.54). Catalysed by methylenetetrahydrofolate reductase (NADH): SBI_07859.
* Acetate => Acetyl-CoA. ATP + Acetate + CoA <=> AMP + Diphosphate + Acetyl-CoA (R00235, EC 6.2.1.1). Catalysed by acetyl-CoA synthetase: SBI_00994, SBI_02959, SBI_05828.

## Compounds on the reference map, across all species
CO2; Pyruvate; Acetyl-CoA; 2-Oxoglutarate; Acetate; Oxaloacetate; Succinate; Glyoxylate; Formate; Phosphoenolpyruvate; Malonyl-CoA; Succinyl-CoA; Propanoyl-CoA; Tetrahydrofolate; Fumarate; 5,10-Methylenetetrahydrofolate; (S)-Malate; Citrate; 3-Oxopropanoate; Acetyl phosphate; Succinate semialdehyde; 10-Formyltetrahydrofolate; CO; HCO3-; Isocitrate; Acetoacetyl-CoA; cis-Aconitate; 5-Methyltetrahydrofolate; 5,10-Methenyltetrahydrofolate; (3S)-Citryl-CoA; (S)-Methylmalonyl-CoA; Crotonoyl-CoA; Propenoyl-CoA; 4-Hydroxybutanoic acid; (3S)-Citramalyl-CoA; 3-Hydroxypropanoate; (S)-3-Hydroxybutanoyl-CoA; (R)-Methylmalonyl-CoA; L-Malyl-CoA; 3-Hydroxypropionyl-CoA; L-erythro-3-Methylmalyl-CoA; 2-Methylfumaryl-CoA; 4-Hydroxybutyryl-CoA; 3-Methylfumaryl-CoA

This pathway is Carbon fixation pathways in prokaryotes - Streptomyces bingchenggensis.
KEGG pathway sbh00720
Class: Metabolism > Energy metabolism

Carbon fixation is an important pathway for autotrophs living in various environments. Plants and cyanobacteria fix CO2 as organic compounds using solar energy mainly by the reductive pentose phosphate cycle (also called Calvin cycle, Calvin-Benson cycle, or Calvin-Benson-Bassham cycle). There are, at least, five additional carbon fixation pathways known to exist in autotrophic bacteria and archaea, which differ in reducing compounds, energy source, and oxygen sensitivity of enzymes. (i) The reductive citric acid cycle (Arnon-Buchanan cycle) is found in microaerophiles and anaerobes, such as green sulfur bacteria. In one complete turn of this cycle, four molecules of CO2 are fixed by the enzymes that are sensitive to oxygen, resulting in the production of one molecule of oxaloacetate, which is itself an intermediate of the cycle. (ii) The reductive acetyl-CoA pathway (Wood-Ljungdahl pathway) is found in strictly anaerobic bacteria and archaea (Proteobacteria, Planctomycetes, Spirochaetes, and Euryarchaeota), some of which are methane-forming. A bifunctional enzyme, carbon monoxide dehydrogenase/acetyl-CoA synthase, catalyzes the reactions from CO2 to CO and from CO2 to a methyl group, and then to generate acetyl-CoA. (iii) The 3-hydroxypropionate bicycle is found in some green non-sulphur bacteria of the family Chloroflexaceae. In one complete turn of this bicycle, three molecules of bicarbonate are converted into one molecule of pyruvate. In addition, this bicycle provides the secondary benefit of useful intermediates for biosynthesis: acetyl-CoA, glyoxylate, and succinyl-CoA. (iv) The hydroxypropionate-hydroxybutyrate cycle is found in aerobic Crenarchaeota, Acidianus, Metallosphaera, and Sulfolobales. Some of the intermediates and the carboxylation reactions are the same as in the 3-hydroxypropionate bicycle. One complete turn of this cycle generates two molecules of acetyl-CoA, one of which is reutilized in the the cycle and the other is removed for cell material biosynthesis. (v) The dicarboxylate-hydroxybutyrate cycle was named after its intermediates: succinate (a kind of dicarboxylate) and hydroxybutyrate. This cycle has been found only in Ignicoccus hospitals, a strictly anaerobic hyperthermophilic archaea. Recent genome study suggests that this cycle may exist in Desulfurococcales (to which Ignicoccus belongs) and Thermoproteales (a taxon close to the origin of archaea). The first half of the cycle, from acetyl-CoA to succinate-CoA, corresponds to the reductive citric acid cycle and the latter half of the cycle, from succinate-CoA to two molecules of acetyl-CoA, corresponds to the hydroxypropionate-hydroxybutyrate cycle.

## Modules complete in this genome
* Phosphate acetyltransferase-acetate kinase pathway, acetyl-CoA => acetate (M00579)

## Related pathways
* Carbon fixation by Calvin cycle
